One carbon pool by folate - Acidilobus sp. 7A
KEGG pathway acia00670
Organism: Acidilobus sp. 7A (Prokaryotes > Archaea > Thermoproteota > Acidilobus)
Genes are placed on KEGG's reference pathway by orthology. The organism may not use every step.
Class: Metabolism > Metabolism of cofactors and vitamins

## Reactions
  Tetrahydrofolate <=> 5,10-Methylenetetrahydrofolate. 5,10-Methylenetetrahydrofolate + Glycine + H2O <=> Tetrahydrofolate + L-Serine (R00945, EC 2.1.2.1). Catalysed by glycine hydroxymethyltransferase: SE86_07345.
  Tetrahydrofolate <=> 5,10-Methylenetetrahydrofolate. [Protein]-S8-aminomethyldihydrolipoyllysine + Tetrahydrofolate <=> Dihydrolipoylprotein + 5,10-Methylenetetrahydrofolate + Ammonia (R04125, EC 2.1.2.10). Catalysed by glycine cleavage system T protein (aminomethyltransferase): SE86_00710.
  5,10-Methylenetetrahydrofolate <=> Tetrahydrofolate. 5,10-Methylenetetrahydrofolate + dUMP + NADPH + H+ <=> Tetrahydrofolate + dTMP + NADP+ (R06613, EC 2.1.1.148). Catalysed by thymidylate synthase (FAD): SE86_06805.
  5,10-Methenyltetrahydrofolate => Folinic acid. Folinic acid <=> 5,10-Methenyltetrahydrofolate + H2O (R02300, EC 2.1.2.10). Catalysed by glycine cleavage system T protein (aminomethyltransferase): SE86_00710.
  Folinic acid => 5,10-Methenyltetrahydrofolate. ATP + Folinic acid + H+ <=> ADP + Orthophosphate + 5,10-Methenyltetrahydrofolate (R02301, EC 6.3.3.2). Catalysed by 5-formyltetrahydrofolate cyclo-ligase: SE86_04600.

## Modules complete in this genome
  Methionine degradation (M00035)
  Glycine cleavage system (M00621)
